MapMan bin: Coenzyme metabolism > molybdenum cofactor synthesis > precursor Z synthesis > cyclic pyranopterin monophosphate synthase (CNX2)
Species: Ostreococcus lucimarinus
Database: MapMan bin assignment (Mercator4 X4, Ensembl Plants 39)
Identifier: 7.1.1.1
Parent bin: Coenzyme metabolism > molybdenum cofactor synthesis > precursor Z synthesis

Genes assigned to this bin (1):
- OSTLU_50634 (predicted protein)
